Organism: Acinetobacter ursingii ANC 3649. Proteins placed by automatic annotation (unreviewed entries).

Member: aconitate hydratase (EC 4.2.1.3); 2-methylisocitrate dehydratase (EC 4.2.1.99). Genes: F942_02478 (N9C0R5)
  citrate = D-threo-isocitrate [RHEA:10336]
  (2S,3R)-3-hydroxybutane-1,2,3-tricarboxylate = 2-methyl-cis-aconitate + H2O [RHEA:17941]
Member: methylisocitrate lyase (EC 4.1.3.30). Genes: prpB (F942_02795, N9DDA8)
  (2S,3R)-3-hydroxybutane-1,2,3-tricarboxylate = pyruvate + succinate [RHEA:16809]

Pathway: propanoate degradation (organic acid metabolism) in Acinetobacter ursingii ANC 3649.
